Lysine degradation in Mycobacterium paraense
Subsystem of 767916.3 (emmamglass/ProbioticsAndWomensHealth), a genome-scale metabolic model of Mycobacterium paraense. It holds 6 reactions and 22 genes.
The model file names no subsystems; reactions are grouped by the subsystem or pathway that their identifiers have in BiGG, VMH, KEGG or MetaCyc, so a group may be only a fragment of its pathway.
Gene identifiers with a prefix, such as mfj:MFLOJ_58450, appear to be sequence matches in KEGG and can belong to other species.

reaction | equation | compartment | EC | gene rule | PMID
rxn03204_c: 2,5-Diaminohexanoate:NAD+ oxidoreductase (deaminating) | H2O + NAD + 2,5-Diaminohexanoate <-> 2-Amino-5-oxohexanoate + NADH + NH3 + H+ | cytosol | 1.4.1.12 | mfj:MFLOJ_58450 or mpa:MAP_2013c or mmal:CKJ54_23425 or mtg:MRGA327_06630 or mmal:CKJ54_01475 or mdu:MDUV_00200 or mit:OCO_24550 or mmal:CKJ54_11160 or mpa:MAP_3576 or mfj:MFLOJ_38680 or mrh:MycrhN_5842 or mchi:AN480_05760 or mfj:MFLOJ_58430 or mfj:MFLOJ_52860 or mfj:MFLOJ_25310 | -
rxn03205_c: 2,5-Diaminohexanoate:NADP+ oxidoreductase (deaminating) | NADP + H2O + 2,5-Diaminohexanoate <-> NADPH + NH3 + H+ + 2-Amino-5-oxohexanoate | cytosol | 1.4.1.12 | mfj:MFLOJ_58450 or mpa:MAP_2013c or mmal:CKJ54_23425 or mtg:MRGA327_06630 or mmal:CKJ54_01475 or mdu:MDUV_00200 or mit:OCO_24550 or mmal:CKJ54_11160 or mpa:MAP_3576 or mfj:MFLOJ_38680 or mrh:MycrhN_5842 or mchi:AN480_05760 or mfj:MFLOJ_58430 or mfj:MFLOJ_52860 or mfj:MFLOJ_25310 | -
rxn01729_c: glutarate-semialdehyde:NAD+ oxidoreductase | 5-Oxopentanoate + H2O + NAD <-> Glutarate + NADH + 2 H+ | cytosol | 1.2.1.20 | mchi:AN480_25220 or mit:OCO_29010 or mdr:MDOR_19930 | -
rxn17089_c: L-lysine 6-monooxygenase (NADPH) | NADPH + O2 + L-Lysine -> H2O + NADP + N6-Hydroxy-L-lysine | cytosol | 1.14.13.59 | amd:AMED_2693 or chro:CXB49_00465 | -
rxn02266_c: Acetyl-CoA:N6-hydroxy-L-lysine 6-acetyltransferase | N6-Hydroxy-L-lysine + Acetyl-CoA -> N6-Acetyl-N6-hydroxylysine + CoA | cytosol | 2.3.1.102 | srn:A4G23_04769 | -
rxn15330_c: 4-Trimethylammoniobutanoate,2-oxoglutarate:oxygen oxidoreductase (3-hydroxylating) | gamma-butyrobetaine + O2 + 2-Oxoglutarate -> D-Carnitine + CO2 + Succinate | cytosol | 1.14.11.1 | sgs:AVL59_28950 | -

Genes: mfj:MFLOJ_58450, mpa:MAP_2013c, mmal:CKJ54_23425, mtg:MRGA327_06630, mmal:CKJ54_01475, mdu:MDUV_00200, mit:OCO_24550, mmal:CKJ54_11160, mpa:MAP_3576, mfj:MFLOJ_38680, mrh:MycrhN_5842, mchi:AN480_05760, mfj:MFLOJ_58430, mfj:MFLOJ_52860, mfj:MFLOJ_25310, srn:A4G23_04769, mchi:AN480_25220, mit:OCO_29010, mdr:MDOR_19930, amd:AMED_2693, chro:CXB49_00465, sgs:AVL59_28950